Homologous recombination - Geobacillus kaustophilus
KEGG pathway gka03440
Organism: Geobacillus kaustophilus (Prokaryotes > Bacteria > Bacilli > Geobacillus)
Derived from the reference map by orthology, which does not show that the pathway is active here.
Class: Genetic Information Processing > Replication and repair

Genes
  GK0594: single strand DNAspecific exonuclease [K07462; EC 3.1.-.-]
  GK2580: single-strand DNA-specific exonuclease [K07462; EC 3.1.-.-]
  GK3191: single-strand DNA-binding protein [K03111]
  GK3481: single-strand DNA-binding protein [K03111]
  recF (GK0004): DNA replication and repair protein [K03629]
  GK2486: DNA repair protein (recombination protein O) [K03584]
  GK0019: DNA repair and genetic recombination protein [K06187]
  polA (GK2730): DNA-directed DNA polymerase I [K02335; EC 2.7.7.7]
  GK2592: holliday junction DNA helicase [K03550]
  GK2591: holliday junction DNA helicase [K03551; EC 5.6.2.4]
  GK0575: hypothetical conserved protein [K03655; EC 5.6.2.4]
  GK1186: ATP-dependent DNA helicase [K03655; EC 5.6.2.4]
  GK2561: ATP-dependent exonuclease V [K03581; EC 3.1.11.5]
  GK2744: DNA-directed DNA polymerase III alpha subunit [K02337; EC 2.7.7.7]
  polC (GK1258): DNA-directed DNA polymerase III alpha chain [K03763; EC 2.7.7.7]
  dnaN (GK0002): DNA-directed DNA polymerase III beta subunit [K02338; EC 2.7.7.7]
  dnaX (GK0017): DNA-directed DNA polymerase III gamma and tau subunits [K02343; EC 2.7.7.7]
  GK2513: hypothetical conserved protein [K02340; EC 2.7.7.7]
  GK0025: DNA-directed DNA polymerase III delta' subunit [K02341; EC 2.7.7.7]
  GK1454: hypothetical conserved protein [K02342; EC 2.7.7.7]
  priA (GK1170): primosomal replication factor Y (primosomal protein N') [K04066; EC 5.6.2.4]
